Mismatch repair - Shinella sumterensis
KEGG pathway ssum03430
Organism: Shinella sumterensis (Prokaryotes > Bacteria > Alphaproteobacteria > Shinella)
Projected from a reference pathway through KEGG orthologs, so not all of it need apply to this organism.
Class: Genetic Information Processing > Replication and repair

[Genes]
  mutS (Q9314_09265): DNA mismatch repair protein MutS [K03555]
  mutL (Q9314_06820): DNA mismatch repair endonuclease MutL [K03572]
  Q9314_17630: UvrD-helicase domain-containing protein [K03657; EC 5.6.2.4]
  xseA (Q9314_09690): exodeoxyribonuclease VII large subunit [K03601; EC 3.1.11.6]
  Q9314_06575: exodeoxyribonuclease VII small subunit [K03602; EC 3.1.11.6]
  recJ (Q9314_01125): single-stranded-DNA-specific exonuclease RecJ [K07462; EC 3.1.-.-]
  Q9314_00970: single-stranded DNA-binding protein [K03111]
  Q9314_02695: single-stranded DNA-binding protein [K03111]
  Q9314_12005: single-stranded DNA-binding protein [K03111]
  Q9314_27425: single-stranded DNA-binding protein [K03111]
  Q9314_28315: single-stranded DNA-binding protein [K03111]
  dnaE (Q9314_03580): DNA polymerase III subunit alpha [K02337; EC 2.7.7.7]
  dnaN (Q9314_09505): DNA polymerase III subunit beta [K02338; EC 2.7.7.7]
  Q9314_08085: DNA polymerase III subunit gamma/tau [K02343; EC 2.7.7.7]
  holA (Q9314_10645): DNA polymerase III subunit delta [K02340; EC 2.7.7.7]
  Q9314_01060: DNA polymerase III subunit delta' [K02341; EC 2.7.7.7]
  dnaQ (Q9314_10580): DNA polymerase III subunit epsilon [K02342; EC 2.7.7.7]
  Q9314_25610: 3'-5' exonuclease [K02342; EC 2.7.7.7]
  Q9314_04380: DNA polymerase III subunit chi [K02339; EC 2.7.7.7]
  ligA (Q9314_17455): NAD-dependent DNA ligase LigA [K01972; EC 6.5.1.2]
